Carbohydrate metabolism

Organism: Avena sativa
Source: Plant Reactome R-ASA-2883407; GO: carbohydrate metabolic process (GO:0005975)

Inferred computationally, by protein orthology, from the curated rice pathway; names of forms and residue numbers follow that pathway's proteins.

Parent pathway: Metabolism and regulation
Contains the pathways:
- CMP-KDO biosynthesis II (from D-arabinose 5-phosphate)
- Cytosolic glycolysis
- Plastid glycolysis
- Calvin cycle
- Dolichyl-diphosphooligosaccharide biosynthesis
- Stachyose biosynthesis
- Cellulose biosynthesis
- Starch biosynthesis
- Sucrose biosynthesis
- GDP-D-rhamnose biosynthesis
- GDP-L-fucose biosynthesis I (from GDP-D-mannose)
- GDP-mannose metabolism
- Peptidoglycan biosynthesis I
- UDP-D-glucuronate biosynthesis (from myo-inositol)
- UDP-D-xylose biosynthesis
- UDP-L-arabinose biosynthesis and transport
- UDP-D-apiose biosynthesis
- Fructan biosynthesis
- Galactose degradation II
- Glycerol degradation I
- Mannose degradation
- Trehalose biosynthesis I
- Trehalose degradation II
- Xylan biosynthesis
- Xyloglucan biosynthesis
- Xylogalacturonan biosynthesis
- Xylose degradation

Genes (sub-pathways included) (420): AVESA.00001b.r3.1Ag0000077, AVESA.00001b.r3.1Ag0000423, AVESA.00001b.r3.1Ag0000632, AVESA.00001b.r3.1Ag0000825, AVESA.00001b.r3.1Ag0000851, AVESA.00001b.r3.1Ag0000865, AVESA.00001b.r3.1Ag0001044, AVESA.00001b.r3.1Ag0001209, AVESA.00001b.r3.1Ag0001611, AVESA.00001b.r3.1Ag0001750, AVESA.00001b.r3.1Ag0001835, AVESA.00001b.r3.1Ag0001991, AVESA.00001b.r3.1Ag0001999, AVESA.00001b.r3.1Ag0002137, AVESA.00001b.r3.1Ag0002321, AVESA.00001b.r3.1Ag0002433, AVESA.00001b.r3.1Ag0002541, AVESA.00001b.r3.1Ag0002677, AVESA.00001b.r3.1Ag0002725, AVESA.00001b.r3.1Ag0003133, AVESA.00001b.r3.1Ag0003275, AVESA.00001b.r3.1Ag0003352, AVESA.00001b.r3.1Ag0003508, AVESA.00001b.r3.1Ag0003515, AVESA.00001b.r3.1Ag0003640, AVESA.00001b.r3.1Cg0000290, AVESA.00001b.r3.1Cg0000856, AVESA.00001b.r3.1Cg0001238, AVESA.00001b.r3.1Cg0001399, AVESA.00001b.r3.1Cg0001509, AVESA.00001b.r3.1Cg0001528, AVESA.00001b.r3.1Dg0000050, AVESA.00001b.r3.1Dg0000377, AVESA.00001b.r3.1Dg0000600, AVESA.00001b.r3.1Dg0000738, AVESA.00001b.r3.1Dg0000812, AVESA.00001b.r3.1Dg0000832, AVESA.00001b.r3.1Dg0000850, AVESA.00001b.r3.1Dg0001037, AVESA.00001b.r3.1Dg0001216, AVESA.00001b.r3.1Dg0001637, AVESA.00001b.r3.1Dg0001782, AVESA.00001b.r3.1Dg0001854, AVESA.00001b.r3.1Dg0002016, AVESA.00001b.r3.1Dg0002026, AVESA.00001b.r3.1Dg0002148, AVESA.00001b.r3.1Dg0002282, AVESA.00001b.r3.1Dg0002481, AVESA.00001b.r3.1Dg0002789, AVESA.00001b.r3.1Dg0002874, AVESA.00001b.r3.1Dg0003002, AVESA.00001b.r3.1Dg0003199, AVESA.00001b.r3.1Dg0003273, AVESA.00001b.r3.1Dg0003371, AVESA.00001b.r3.1Dg0003469, AVESA.00001b.r3.2Ag0000081, AVESA.00001b.r3.2Ag0000505, AVESA.00001b.r3.2Ag0000562, AVESA.00001b.r3.2Ag0000723, AVESA.00001b.r3.2Ag0000877, AVESA.00001b.r3.2Ag0001302, AVESA.00001b.r3.2Ag0001793, AVESA.00001b.r3.2Ag0002010, AVESA.00001b.r3.2Ag0002095, AVESA.00001b.r3.2Ag0002120, AVESA.00001b.r3.2Ag0002238, AVESA.00001b.r3.2Ag0002311, AVESA.00001b.r3.2Ag0002357, AVESA.00001b.r3.2Ag0002527, AVESA.00001b.r3.2Ag0002714, AVESA.00001b.r3.2Cg0000122, AVESA.00001b.r3.2Cg0000276, AVESA.00001b.r3.2Cg0000325, AVESA.00001b.r3.2Cg0000675, AVESA.00001b.r3.2Cg0000905, AVESA.00001b.r3.2Cg0000943, AVESA.00001b.r3.2Cg0001080, AVESA.00001b.r3.2Cg0001405, AVESA.00001b.r3.2Cg0001590, AVESA.00001b.r3.2Cg0002033, AVESA.00001b.r3.2Cg0002389, AVESA.00001b.r3.2Cg0002499, AVESA.00001b.r3.2Cg0002787, AVESA.00001b.r3.2Cg0002815, AVESA.00001b.r3.2Cg0002936, AVESA.00001b.r3.2Cg0003012, AVESA.00001b.r3.2Cg0003067, AVESA.00001b.r3.2Dg0000178, AVESA.00001b.r3.2Dg0000437, AVESA.00001b.r3.2Dg0000470, AVESA.00001b.r3.2Dg0000614, AVESA.00001b.r3.2Dg0000721, AVESA.00001b.r3.2Dg0000823, AVESA.00001b.r3.2Dg0001003, AVESA.00001b.r3.2Dg0001057, AVESA.00001b.r3.2Dg0001059, AVESA.00001b.r3.2Dg0001102, AVESA.00001b.r3.2Dg0001215, AVESA.00001b.r3.2Dg0001434, AVESA.00001b.r3.2Dg0001718, AVESA.00001b.r3.2Dg0002018, AVESA.00001b.r3.2Dg0002048, AVESA.00001b.r3.2Dg0002163, AVESA.00001b.r3.2Dg0002235, AVESA.00001b.r3.2Dg0002648, AVESA.00001b.r3.2Dg0003049, AVESA.00001b.r3.2Dg0003057, AVESA.00001b.r3.2Dg0003277, AVESA.00001b.r3.2Dg0003442, AVESA.00001b.r3.3Ag0000245, AVESA.00001b.r3.3Ag0000525, AVESA.00001b.r3.3Ag0000805, AVESA.00001b.r3.3Ag0002149, AVESA.00001b.r3.3Cg0000150, AVESA.00001b.r3.3Cg0000222, AVESA.00001b.r3.3Cg0000464, AVESA.00001b.r3.3Cg0000782, AVESA.00001b.r3.3Cg0002393, AVESA.00001b.r3.3Cg0002707, AVESA.00001b.r3.3Cg0002843, AVESA.00001b.r3.3Cg0002893, AVESA.00001b.r3.3Dg0000262, AVESA.00001b.r3.3Dg0001694, AVESA.00001b.r3.3Dg0001985, AVESA.00001b.r3.3Dg0002114, AVESA.00001b.r3.3Dg0002163, AVESA.00001b.r3.3Dg0002179, AVESA.00001b.r3.3Dg0002561, AVESA.00001b.r3.3Dg0002639, AVESA.00001b.r3.4Ag0000012, AVESA.00001b.r3.4Ag0000139, AVESA.00001b.r3.4Ag0000632, AVESA.00001b.r3.4Ag0001301, AVESA.00001b.r3.4Ag0001321, AVESA.00001b.r3.4Ag0001416, AVESA.00001b.r3.4Ag0001566, AVESA.00001b.r3.4Ag0001692, AVESA.00001b.r3.4Ag0001867, AVESA.00001b.r3.4Ag0002034, AVESA.00001b.r3.4Ag0002284, AVESA.00001b.r3.4Ag0002392, AVESA.00001b.r3.4Ag0002501, AVESA.00001b.r3.4Ag0002845, AVESA.00001b.r3.4Ag0002860, AVESA.00001b.r3.4Ag0003057, AVESA.00001b.r3.4Ag0003319, AVESA.00001b.r3.4Ag0003491, AVESA.00001b.r3.4Ag0003795, AVESA.00001b.r3.4Cg0000030, AVESA.00001b.r3.4Cg0000092, AVESA.00001b.r3.4Cg0000184, AVESA.00001b.r3.4Cg0000185, AVESA.00001b.r3.4Cg0000186, AVESA.00001b.r3.4Cg0000187, AVESA.00001b.r3.4Cg0000188, AVESA.00001b.r3.4Cg0000189, AVESA.00001b.r3.4Cg0000190, AVESA.00001b.r3.4Cg0000236, AVESA.00001b.r3.4Cg0000293, AVESA.00001b.r3.4Cg0000344, AVESA.00001b.r3.4Cg0000438, AVESA.00001b.r3.4Cg0000449, AVESA.00001b.r3.4Cg0000564, AVESA.00001b.r3.4Cg0000778, AVESA.00001b.r3.4Cg0001022, AVESA.00001b.r3.4Cg0001128, AVESA.00001b.r3.4Cg0001255, AVESA.00001b.r3.4Cg0001328, AVESA.00001b.r3.4Cg0001474, AVESA.00001b.r3.4Cg0001637, AVESA.00001b.r3.4Cg0001802, AVESA.00001b.r3.4Cg0001805, AVESA.00001b.r3.4Cg0001963, AVESA.00001b.r3.4Cg0001991, AVESA.00001b.r3.4Cg0002209, AVESA.00001b.r3.4Cg0002481, AVESA.00001b.r3.4Cg0002805, AVESA.00001b.r3.4Cg0003014, AVESA.00001b.r3.4Cg0003185, AVESA.00001b.r3.4Cg0003375, AVESA.00001b.r3.4Cg0003436, AVESA.00001b.r3.4Cg0003526, AVESA.00001b.r3.4Cg0003645, AVESA.00001b.r3.4Dg0000134, AVESA.00001b.r3.4Dg0000135, AVESA.00001b.r3.4Dg0000136, AVESA.00001b.r3.4Dg0000354, AVESA.00001b.r3.4Dg0000498, AVESA.00001b.r3.4Dg0000990, AVESA.00001b.r3.4Dg0001644, AVESA.00001b.r3.4Dg0001664, AVESA.00001b.r3.4Dg0001755, AVESA.00001b.r3.4Dg0001905, AVESA.00001b.r3.4Dg0002043, AVESA.00001b.r3.4Dg0002221, AVESA.00001b.r3.4Dg0002387, AVESA.00001b.r3.4Dg0002612, AVESA.00001b.r3.4Dg0002630, AVESA.00001b.r3.4Dg0002876, AVESA.00001b.r3.4Dg0002945, AVESA.00001b.r3.4Dg0003310, AVESA.00001b.r3.4Dg0003446, AVESA.00001b.r3.4Dg0003516, AVESA.00001b.r3.4Dg0003617, AVESA.00001b.r3.4Dg0003877, AVESA.00001b.r3.5Ag0000163, AVESA.00001b.r3.5Ag0000288, AVESA.00001b.r3.5Ag0000371, AVESA.00001b.r3.5Ag0000416, AVESA.00001b.r3.5Ag0000572, AVESA.00001b.r3.5Ag0000573, AVESA.00001b.r3.5Ag0000720, AVESA.00001b.r3.5Ag0000947, AVESA.00001b.r3.5Ag0001324, AVESA.00001b.r3.5Ag0001343, AVESA.00001b.r3.5Ag0001781, AVESA.00001b.r3.5Ag0002180, AVESA.00001b.r3.5Ag0002218, AVESA.00001b.r3.5Ag0002335, AVESA.00001b.r3.5Ag0002391, AVESA.00001b.r3.5Ag0002496, AVESA.00001b.r3.5Ag0002676, AVESA.00001b.r3.5Ag0002692, AVESA.00001b.r3.5Ag0002728, AVESA.00001b.r3.5Ag0002865, AVESA.00001b.r3.5Ag0002876, AVESA.00001b.r3.5Ag0003015, AVESA.00001b.r3.5Ag0003062, AVESA.00001b.r3.5Ag0003182, AVESA.00001b.r3.5Ag0003183, AVESA.00001b.r3.5Cg0000635, AVESA.00001b.r3.5Cg0000638, AVESA.00001b.r3.5Cg0000741, AVESA.00001b.r3.5Cg0001301, AVESA.00001b.r3.5Cg0001771, AVESA.00001b.r3.5Cg0001810, AVESA.00001b.r3.5Cg0001993, AVESA.00001b.r3.5Cg0002104, AVESA.00001b.r3.5Cg0002289, AVESA.00001b.r3.5Cg0002303, AVESA.00001b.r3.5Cg0002481, AVESA.00001b.r3.5Cg0002497, AVESA.00001b.r3.5Cg0002643, AVESA.00001b.r3.5Cg0002753, AVESA.00001b.r3.5Cg0002902, AVESA.00001b.r3.5Cg0002903, AVESA.00001b.r3.5Cg0002904, AVESA.00001b.r3.5Cg0002905, AVESA.00001b.r3.5Cg0002964, AVESA.00001b.r3.5Cg0003119, AVESA.00001b.r3.5Cg0003219, AVESA.00001b.r3.5Cg0003245, AVESA.00001b.r3.5Cg0003329, AVESA.00001b.r3.5Cg0003344, AVESA.00001b.r3.5Dg0000031, AVESA.00001b.r3.5Dg0000178, AVESA.00001b.r3.5Dg0000327, AVESA.00001b.r3.5Dg0000337, AVESA.00001b.r3.5Dg0000534, AVESA.00001b.r3.5Dg0000901, AVESA.00001b.r3.5Dg0000927, AVESA.00001b.r3.5Dg0001365, AVESA.00001b.r3.5Dg0001733, AVESA.00001b.r3.5Dg0001768, AVESA.00001b.r3.5Dg0001880, AVESA.00001b.r3.5Dg0001930, AVESA.00001b.r3.5Dg0002023, AVESA.00001b.r3.5Dg0002192, AVESA.00001b.r3.5Dg0002213, AVESA.00001b.r3.5Dg0002379, AVESA.00001b.r3.5Dg0002563, AVESA.00001b.r3.5Dg0002677, AVESA.00001b.r3.5Dg0002678, AVESA.00001b.r3.5Dg0002832, AVESA.00001b.r3.5Dg0002833, AVESA.00001b.r3.5Dg0002883, AVESA.00001b.r3.5Dg0002964, AVESA.00001b.r3.5Dg0003028, AVESA.00001b.r3.5Dg0003088, AVESA.00001b.r3.5Dg0003118, AVESA.00001b.r3.5Dg0003120, AVESA.00001b.r3.5Dg0003121, AVESA.00001b.r3.5Dg0003122, AVESA.00001b.r3.5Dg0003123, AVESA.00001b.r3.5Dg0003125, AVESA.00001b.r3.5Dg0003126, AVESA.00001b.r3.5Dg0003140, AVESA.00001b.r3.5Dg0003141, AVESA.00001b.r3.5Dg0003142, AVESA.00001b.r3.5Dg0003220, AVESA.00001b.r3.5Dg0003396, AVESA.00001b.r3.6Ag0000095, AVESA.00001b.r3.6Ag0000153, AVESA.00001b.r3.6Ag0000155, AVESA.00001b.r3.6Ag0000206, AVESA.00001b.r3.6Ag0000328, AVESA.00001b.r3.6Ag0000624, AVESA.00001b.r3.6Ag0000713, AVESA.00001b.r3.6Ag0000840, AVESA.00001b.r3.6Ag0001010, AVESA.00001b.r3.6Ag0001123, AVESA.00001b.r3.6Ag0001494, AVESA.00001b.r3.6Ag0001880, AVESA.00001b.r3.6Ag0001885, AVESA.00001b.r3.6Ag0002387, AVESA.00001b.r3.6Ag0002435, AVESA.00001b.r3.6Ag0002484, AVESA.00001b.r3.6Ag0002636, AVESA.00001b.r3.6Ag0002748, AVESA.00001b.r3.6Ag0002794, AVESA.00001b.r3.6Ag0002869, AVESA.00001b.r3.6Ag0002931, AVESA.00001b.r3.6Ag0002988, AVESA.00001b.r3.6Ag0003042, AVESA.00001b.r3.6Ag0003043, AVESA.00001b.r3.6Ag0003044, AVESA.00001b.r3.6Ag0003045, AVESA.00001b.r3.6Ag0003046, AVESA.00001b.r3.6Ag0003047, AVESA.00001b.r3.6Ag0003136, AVESA.00001b.r3.6Ag0003197, AVESA.00001b.r3.6Ag0003340, AVESA.00001b.r3.6Cg0000044, AVESA.00001b.r3.6Cg0000179, AVESA.00001b.r3.6Cg0000230, AVESA.00001b.r3.6Cg0000463, AVESA.00001b.r3.6Cg0000472, AVESA.00001b.r3.6Cg0000874, AVESA.00001b.r3.6Cg0000881, AVESA.00001b.r3.6Cg0001245, AVESA.00001b.r3.6Cg0001246, AVESA.00001b.r3.6Cg0001272, AVESA.00001b.r3.6Cg0001407, AVESA.00001b.r3.6Cg0001531, AVESA.00001b.r3.6Cg0001636, AVESA.00001b.r3.6Cg0001841, AVESA.00001b.r3.6Cg0001905, AVESA.00001b.r3.6Cg0001907, AVESA.00001b.r3.6Cg0001958, AVESA.00001b.r3.6Cg0002098, AVESA.00001b.r3.6Cg0002417, AVESA.00001b.r3.6Cg0002448, AVESA.00001b.r3.6Cg0002760, AVESA.00001b.r3.6Cg0002969, AVESA.00001b.r3.6Cg0003108, AVESA.00001b.r3.6Cg0003507, AVESA.00001b.r3.6Dg0000348, AVESA.00001b.r3.6Dg0000382, AVESA.00001b.r3.6Dg0000429, AVESA.00001b.r3.6Dg0000548, AVESA.00001b.r3.6Dg0000698, AVESA.00001b.r3.6Dg0000809, AVESA.00001b.r3.6Dg0001183, AVESA.00001b.r3.6Dg0001558, AVESA.00001b.r3.7Ag0000105, AVESA.00001b.r3.7Ag0000175, AVESA.00001b.r3.7Ag0000185, AVESA.00001b.r3.7Ag0000565, AVESA.00001b.r3.7Ag0000686, AVESA.00001b.r3.7Ag0000697, AVESA.00001b.r3.7Ag0000726, AVESA.00001b.r3.7Ag0000821, AVESA.00001b.r3.7Ag0001008, AVESA.00001b.r3.7Ag0001035, AVESA.00001b.r3.7Ag0001070, AVESA.00001b.r3.7Ag0001071, AVESA.00001b.r3.7Ag0001072, AVESA.00001b.r3.7Ag0001267, AVESA.00001b.r3.7Ag0002156, AVESA.00001b.r3.7Ag0002212, AVESA.00001b.r3.7Ag0002462, AVESA.00001b.r3.7Ag0002524, AVESA.00001b.r3.7Ag0002630, AVESA.00001b.r3.7Ag0002654, AVESA.00001b.r3.7Ag0002804, AVESA.00001b.r3.7Ag0002810, AVESA.00001b.r3.7Ag0002843, AVESA.00001b.r3.7Ag0002956, AVESA.00001b.r3.7Cg0000219, AVESA.00001b.r3.7Cg0000412, AVESA.00001b.r3.7Cg0000598, AVESA.00001b.r3.7Cg0000729, AVESA.00001b.r3.7Cg0000867, AVESA.00001b.r3.7Cg0000968, AVESA.00001b.r3.7Cg0000985, AVESA.00001b.r3.7Cg0001731, AVESA.00001b.r3.7Cg0002078, AVESA.00001b.r3.7Cg0002094, AVESA.00001b.r3.7Cg0002312, AVESA.00001b.r3.7Dg0000032, AVESA.00001b.r3.7Dg0000091, AVESA.00001b.r3.7Dg0000092, AVESA.00001b.r3.7Dg0000093, AVESA.00001b.r3.7Dg0000094, AVESA.00001b.r3.7Dg0000269, AVESA.00001b.r3.7Dg0001149, AVESA.00001b.r3.7Dg0001205, AVESA.00001b.r3.7Dg0001498, AVESA.00001b.r3.7Dg0001513, AVESA.00001b.r3.7Dg0001638, AVESA.00001b.r3.7Dg0001656, AVESA.00001b.r3.7Dg0001817, AVESA.00001b.r3.7Dg0001825, AVESA.00001b.r3.7Dg0001863, AVESA.00001b.r3.7Dg0001981, AVESA.00001b.r3.7Dg0002142, AVESA.00001b.r3.7Dg0002311, AVESA.00001b.r3.7Dg0002320, AVESA.00001b.r3.7Dg0002616, AVESA.00001b.r3.7Dg0002776, AVESA.00001b.r3.7Dg0002985, AVESA.00001b.r3.7Dg0003155, AVESA.00001b.r3.7Dg0003317, AVESA.00001b.r3.7Dg0003419, AVESA.00001b.r3.7Dg0003420, AVESA.00001b.r3.7Dg0003448, AVESA.00001b.r3.7Dg0003458, AVESA.00001b.r3.7Dg0003577, AVESA.00001b.r3.Ung0000078, AVESA.00001b.r3.Ung0000081